A KEGG organism pathway
Organism: Massilia oculi (Prokaryotes > Bacteria > Betaproteobacteria > Massilia)
Projected from a reference pathway through KEGG orthologs, so not all of it need apply to this organism.

Reactions
* Propanoyl-CoA <=> Propenoyl-CoA. Electron-transferring flavoprotein + Propanoyl-CoA <=> Reduced electron-transferring flavoprotein + Propenoyl-CoA (R04432, EC 1.3.8.1). Catalysed by butyryl-CoA dehydrogenase: DIR46_14200.
* 3-Oxopropanoate <=> beta-Alanine. L-Alanine + 3-Oxopropanoate <=> Pyruvate + beta-Alanine (R00907, EC 2.6.1.18). Catalysed by beta-alanine--pyruvate transaminase: DIR46_08500.
* beta-Alanine => Pantothenate. ATP + (R)-Pantoate + beta-Alanine <=> AMP + Diphosphate + Pantothenate (R02473, EC 6.3.2.1). Catalysed by pantoate--beta-alanine ligase: DIR46_22225.
* 5,6-Dihydrouracil <=> Uracil. 5,6-Dihydrouracil + NAD+ <=> Uracil + NADH + H+ (R00977, EC 1.3.1.1). Catalysed by dihydropyrimidine dehydrogenase (NAD+) subunit PreT: DIR46_08495.
* 3-Ureidopropionate <=> beta-Alanine. 3-Ureidopropionate + H2O <=> beta-Alanine + CO2 + Ammonia (R00905, EC 3.5.1.6). Catalysed by beta-ureidopropionase / N-carbamoyl-L-amino-acid hydrolase: DIR46_08485.
* 3-Aminopropanal => beta-Alanine. 3-Aminopropanal + NAD+ + H2O <=> beta-Alanine + NADH + H+ (R00904, EC 1.2.1.3). Catalysed by aldehyde dehydrogenase (NAD+): DIR46_08565, DIR46_10390.
* 4-Aminobutyraldehyde => 4-Aminobutanoate. 4-Aminobutyraldehyde + NAD+ + H2O <=> 4-Aminobutanoate + NADH + H+ (R02549, EC 1.2.1.3). Catalysed by aldehyde dehydrogenase (NAD+): DIR46_08565, DIR46_10390.

Name of this pathway: beta-Alanine metabolism - Massilia oculi
KEGG pathway mtim00410
Class: Metabolism > Metabolism of other amino acids
